Lipoprotein biosynthesis (diacylglyceryl transfer) in Hepatoplasma crinochetorum (SeqCode)

Class: Protein modification. Proteins placed by automatic annotation (unreviewed entries).

Member: phosphatidylglycerol--prolipoprotein diacylglyceryl transferase (EC 2.5.1.145). Genes: lgt (HEPPS_01880, A0A0G7ZMX6)
  L-cysteinyl-[prolipoprotein] + a 1,2-diacyl-sn-glycero-3-phospho-(1'-sn-glycerol) = an S-1,2-diacyl-sn-glyceryl-L-cysteinyl-[prolipoprotein] + sn-glycerol 1-phosphate + H(+) [RHEA:56712]
